DNA damage response > DNA damage sensing and signalling > DNA damage checkpoint activation > 9-1-1 DNA damage sensor complex
Brassica oleracea, MapMan bin assignment (PLAZA 5.0)

Identifier: 14.1.3.2
Parent bin: DNA damage response > DNA damage sensing and signalling > DNA damage checkpoint activation
Child terms with annotated genes: DNA damage response > DNA damage sensing and signalling > DNA damage checkpoint activation > 9-1-1 DNA damage sensor complex > component RAD9 (1); DNA damage response > DNA damage sensing and signalling > DNA damage checkpoint activation > 9-1-1 DNA damage sensor complex > component RAD1-LIKE (1); DNA damage response > DNA damage sensing and signalling > DNA damage checkpoint activation > 9-1-1 DNA damage sensor complex > component HUS1 (1)

DNA damage response > DNA damage sensing and signalling > DNA damage checkpoint activation > 9-1-1 DNA damage sensor complex > component RAD9 (1):
BolC5t34833H

DNA damage response > DNA damage sensing and signalling > DNA damage checkpoint activation > 9-1-1 DNA damage sensor complex > component RAD1-LIKE (1):
- BolC7t45420H

DNA damage response > DNA damage sensing and signalling > DNA damage checkpoint activation > 9-1-1 DNA damage sensor complex > component HUS1 (1):
- BolC6t36584H
